Vancomycin resistance - Ruminococcus champanellensis
KEGG pathway rch01502
Organism: Ruminococcus champanellensis (Prokaryotes > Bacteria > Clostridia > Ruminococcus)
Derived from the reference map by orthology, which does not show that the pathway is active here.
Only part of this genome's gene assignments is listed here.
Class: Human Diseases > Drug resistance: antimicrobial

Genes:
- RUM_15040: phospho-N-acetylmuramoyl-pentapeptide-transferase [K01000; EC 2.7.8.13]
- RUM_15030: UDP-N-acetylmuramoyl-tripeptide--D-alanyl-D-alanine ligase [K01929; EC 6.3.2.10]
- RUM_15060: UDP-N-acetylglucosamine--N-acetylmuramyl-(pentapeptide) pyrophosphoryl-undecaprenol N-acetylglucosamine transferase [K02563; EC 2.4.1.227]
- RUM_18370: D-alanyl-D-alanine carboxypeptidase [K07260; EC 3.4.17.14]
- RUM_19820: D-alanyl-D-alanine carboxypeptidase [K07260; EC 3.4.17.14]
